One subsystem of 1354300.3 (emmamglass/ProbioticsAndWomensHealth), a genome-scale metabolic model of Peptoniphilus mikwangii: 5 reactions and 4 genes.
The model file names no subsystems; reactions are grouped by the subsystem or pathway that their identifiers have in BiGG, VMH, KEGG or MetaCyc, so a group may be only a fragment of its pathway.
Gene identifiers with a prefix, such as rgn:RGna_04685, appear to be sequence matches in KEGG and can belong to other species.

reaction | equation | compartment | EC | gene rule | PMID
Phosphoglycolate Phosphatase, Glyoxysomal | 2-Phosphoglycolate + H2O → Glycolate + Phosphate | cytosol | 3.1.3.18 | rgn:RGna_04685 | -
Glycolate dehydrogenase (NAD) | NAD + Glycolate ⇌ NADH + Glyoxalate + H+ | cytosol | 1.1.1.26, 1.1.1.29, 1.1.99.14 | ped:ING2D1G_0497 | -
3-Oxalomalate Glyoxylate-Lyase (Oxaloacetate-Forming) | 3-Oxalomalate ⇌ Oxaloacetate + Glyoxalate | cytosol | 4.1.3.13 | - | -
CAT | 2 H2O2 → 2 H2O + O2 | cytosol | 1.11.1.21, 1.11.1.6 | rsa:RSal33209_0845 | -
Nad+ Oxidoreductase | NAD + Formate → NADH + CO2 | cytosol | 1.17.1.9, 1.2.1.2 | tbh:Tbon_13510 | -

Subsystem: Glyoxylate and dicarboxylate metabolism